UMP biosynthesis via de novo pathway in Neoundibacterium piscinae

Class: Pyrimidine metabolism. Proteins placed by automatic annotation (unreviewed entries).

Sub-pathway: (S)-dihydroorotate from bicarbonate
Step 1 of 3: carbamoyl-phosphate synthase (glutamine-hydrolyzing) (EC 6.3.5.5); glutaminase (EC 3.5.1.2). Genes: carA (EJG51_002620, A0A6M4A8G1)
  hydrogencarbonate + L-glutamine + 2 ATP + H2O = carbamoyl phosphate + L-glutamate + 2 ADP + phosphate + 2 H(+) [RHEA:18633]
  L-glutamine + H2O = L-glutamate + NH4(+) [RHEA:15889]
Step 1 of 3: carbamoyl-phosphate synthase (glutamine-hydrolyzing) (EC 6.3.5.5); carbamoyl-phosphate synthase (ammonia) (EC 6.3.4.16). Genes: carB (EJG51_002625, A0A6M4A4G8)
  hydrogencarbonate + L-glutamine + 2 ATP + H2O = carbamoyl phosphate + L-glutamate + 2 ADP + phosphate + 2 H(+) [RHEA:18633]
  hydrogencarbonate + NH4(+) + 2 ATP = carbamoyl phosphate + 2 ADP + phosphate + 2 H(+) [RHEA:18029]
Step 3 of 3: dihydroorotase (EC 3.5.2.3). Genes: pyrC (EJG51_015575, A0A6M4AAW4)
  (S)-dihydroorotate + H2O = N-carbamoyl-L-aspartate + H(+) [RHEA:24296]

Sub-pathway: orotate from (S)-dihydroorotate (quinone route)
Step 1 of 1: dihydroorotate dehydrogenase (quinone) (EC 1.3.5.2). Genes: pyrD (EJG51_006885, A0A6M4A2P4)
  (S)-dihydroorotate + a quinone = orotate + a quinol [RHEA:30187]

Sub-pathway: UMP from orotate
Step 1 of 2: orotate phosphoribosyltransferase (EC 2.4.2.10). Genes: pyrE (EJG51_010100, A0A6M4A5E4)
  orotidine 5'-phosphate + diphosphate = orotate + 5-phospho-alpha-D-ribose 1-diphosphate [RHEA:10380]
